Predicted complex CDKL1-CDKL4
Organism: Homo sapiens
Complex Portal accession: CPX-15685

Components:
- CDKL1 (Cyclin-dependent kinase-like 1, UniProt Q00532)
- CDKL4 (Cyclin-dependent kinase-like 4, UniProt Q5MAI5)

hu.MAP: huMAP3_01300.1
Evidence: machine learning method evidence used in automatic assertion (ECO:0008004)